A KEGG organism pathway
Organism: Bubalus bubalis (water buffalo) (Eukaryotes > Animals > Mammals > Artiodactyla)
The steps and any description are KEGG's general ones. This genome's genes are matched to them by orthology.

Interactions and regulation (reference wiring, genes placed by orthology):
* The complex of VCL + TLN1/TLN2 activates ACTG1/ACTB.
* The complex of ITGA5 + ITGB1/102401695 [ITGB1] activates SRC and PTK2.
* The complex of ITGA5 + ITGB1/102401695 [ITGB1] binds ACTN1/ACTN4, ILK and TLN1/TLN2.
* TLN1/TLN2 binds VCL.
* ILK activates ACTG1/ACTB.
* ACTN1/ACTN4 activates ACTG1/ACTB.
* PTK2 binds TLN1/TLN2.
* PTK2 activates CTTN/HCLS1, the complex of BCAR1 + CRKL/CRK and PXN by phosphorylation.
* PTK2 indirectly activates RHOA.
* RHOA activates DIAPH1 and ROCK1/ROCK2.
* DIAPH1 indirectly activates ACTG1/ACTB.
* ROCK1/ROCK2 activates MYL2 group (MYL2, MYL7, MYL9, MYL10, MYL11, 102390226 [MYL12], 102400287 [MYL12], 102400830 [MYL12]) by phosphorylation.
* MYL2 group indirectly activates ACTG1/ACTB.
* PXN activates the complex of BCAR1 + CRKL/CRK.
* PXN indirectly activates CDC42.
* The complex of BCAR1 + CRKL/CRK activates ELMO1/ELMO2.
* CTTN/HCLS1 activates CRKL/CRK and ACTR2 group (ACTR2, ACTR3B, ACTR3, ARPC5, ARPC5L, ARPC4, ARPC3, ARPC1B, ARPC1A, ARPC2, 112583827 [ACTR3], 123465581 [ARPC3], 102390064 [ARPC1A_B]).
* ACTR2 group activates ACTG1/ACTB.
* SRC binds TLN1/TLN2.
* SRC activates CTTN/HCLS1, the complex of BCAR1 + CRKL/CRK and PXN by phosphorylation.
* SRC indirectly activates RHOA.
* The complex of DOCK1 + ELMO1/ELMO2 activates RAC1.
* RAC1 activates WASF1/WASF2.
* WASF1/WASF2 activates ACTR2 group.
* CDC42 binds WASL.
* WASL activates ACTR2 group.
* WASL binds VCL.
* VCL binds PFN4 group (PFN4, PFN2, PFN1, PFN3, 102407513 [PFN]).
* 1-Phosphatidyl-1D-myo-inositol 5-phosphate activates EGFR.
* EGFR activates PIK3CA group (PIK3CA, PIK3CB, PIK3CD, PIK3R2, PIK3R1, 102395384 [PIK3R1_2_3]).
* PIK3CA group activates Phosphatidylinositol-3,4,5-trisphosphate.
* Phosphatidylinositol-3,4,5-trisphosphate activates CYTH3 group (CYTH3, CYTH4, CYTH1, CYTH2) and AKT3/AKT1/AKT2.
* CYTH3 group activates ARF6.
* ARF6 activates ARF1/102413915 [ARF1_2]/123333278 [ARF1_2].
* ARF1/102413915 [ARF1_2]/123333278 [ARF1_2] activates WASF1/WASF2.
* AKT3/AKT1/AKT2 activates MDM2 by phosphorylation.
* AKT3/AKT1/AKT2 indirectly activates RPS6KB1/RPS6KB2 by phosphorylation.
* AKT3/AKT1/AKT2 inhibits FOXO1 group (FOXO1, FOXO3, FOXO4, FOXO6) and GSK3A/GSK3B by phosphorylation.
* MDM2 inhibits TP53.
* TP53 induces expression of BCL2L1/102411013 [BCL2L1] and BCL2.
* ATM activates TP53.
* PLCB2 group (PLCB2, PLCB1, PLCB4, PLCB3, PLCD4, PLCD3, PLCD1, PLCE1, PLCG1, PLCG2, PLCZ1) activates D-myo-Inositol 1,4,5-trisphosphate.
* D-myo-Inositol 1,4,5-trisphosphate activates ITPR1/ITPR2/ITPR3.
* ITPR1/ITPR2/ITPR3 activates Calcium cation.
* Calcium cation activates CAST.
* CAST inhibits the complex of CAPNS1 + CAPN1/CAPN2.
* CAPN1/CAPN2 inhibits TP53 by phosphorylation.
* BNIP3 activates PPID.
* The complex of HK1 group (HK1, HKDC1, HK3, HK2) + VDAC1 indirectly inhibits BAX.
* BAX indirectly activates 102391189 [CYC]/112581627 [CYC].
* IL1B activates IL1R1.
* IL1R1 indirectly activates TRAF6.
* TRAF6 activates the complex of TAB1/TAB2/TAB3 + MAP3K7.
* The complex of TAB1/TAB2/TAB3 + MAP3K7 activates CHUK/IKBKB by phosphorylation.
* Lipopolysaccharide activates CD14.
* CD14 activates TLR4.
* TLR4 indirectly activates TRAF6.
* 102394992 [CASP4] indirectly activates IL1B and IL18.
* TNF activates TNFRSF1A.
* TNFRSF1A activates the complex of TRAF2/TRAF5 + RIPK1 + TRADD.
* The complex of TRAF2/TRAF5 + RIPK1 + TRADD activates the complex of TAB1/TAB2/TAB3 + MAP3K7.
* TLR5 indirectly activates TRAF6.
* The complex of UBE2N + UBE2V2/UBE2V1/102411437 [UBE2V] activates TRAF2/TRAF5 by ubiquitination.
* TNIP1 inhibits IKBKG.
* The complex of CHUK/IKBKB + IKBKG phosphorylates NFKBIA/NFKBIB.
* NFKBIA/NFKBIB dissociates from the complex of NFKB1 + RELA.
* The complex of NFKB1 + RELA induces expression of TNF, CXCL8 and TIFA.
* The complex of RBX1 group (RBX1, CUL1, SKP1, 102400980 [CUL1], 102410717 [SKP1]) + BTRC/FBXW11 + UBE2D1 group (UBE2D1, UBE2D3, UBE2D2, 102389850 [UBE2D], 102416252 [UBE2D]) activates NFKBIA/NFKBIB by ubiquitination.
* U2AF1/U2AF1L4 induces expression of CXCL8, CCL5, CSF2 and IL1B.
* Diacylglycerol activates PRKCD/PRKCE/PRKCQ.
* PRKCD/PRKCE/PRKCQ indirectly activates TRAF2.
* TRAF2 activates RIPK1.
* RIPK1 activates the complex of TAB1/TAB2/TAB3 + MAP3K7.
* The complex of RBCK1 + RNF31 + SHARPIN activates RIPK1 by ubiquitination.
* Diacylglycerol indirectly activates the complex of BCL10 + MALT1.
* The complex of BCL10 + MALT1 activates TRAF6.
* D-glycero-beta-D-manno-Heptose 1,7-bisphosphate indirectly activates TIFA.
* TIFA activates TRAF6.
* The complex of UBE2V2/UBE2V1/102411437 [UBE2V] + UBE2N activates TRAF6.
* The complex of NOD1 + ARHGEF2 activates RIPK2.
* RIPK2 activates CHUK/IKBKB by phosphorylation.
* RIPK2 indirectly activates MAPK8/MAPK10/MAPK9.
* RIPK2 indirectly induces expression of BCL2.
* BCL2 inhibits PPID.
* MAPK8/MAPK10/MAPK9 activates JUN by phosphorylation.
* CGAS activates STING1 via Cyclic GMP-AMP.
* ARF1/102413915 [ARF1_2]/123333278 [ARF1_2] activates STING1.
* STING1 activates TBK1.
* TBK1 activates IRF3.
* IRF3 induces expression of 102402056 [IFNB] group (102402056 [IFNB], 102402367 [IFNB], 102402697 [IFNB], 102408434 [IFNB], 112583883 [IFNB], 112583884 [IFNB], 112583885 [IFNB], 112583886 [IFNB], 123332785 [IFNB], 123465588 [IFNB], 123465589 [IFNB]).
* MAPK1/MAPK3 activates RPS6KA5 by phosphorylation.
* RPS6KA5 activates H3-4 group (H3-4, 102389804 [H3], 102394835 [H3], 102395477 [H3], 102395983 [H3], 102396450 [H3], 102399019 [H3], 102400013 [H3], 102401017 [H3], 102402179 [H3], 102406199 [H3], 102410667 [H3], 102410792 [H3], 102411789 [H3], 102411988 [H3], 102413645 [H3], 102414060 [H3], 102414136 [H3], 102414870 [H3], 102416610 [H3], 112582190 [H3], 112587898 [H3], 123330296 [H3], 123333987 [H3], 123464546 [H3], 123464785 [H3]) and CBX3/102392761 [CBX3]/102393385 [CBX3] by phosphorylation.
* H3-4 group induces expression of CXCL8.
* CBX3/102392761 [CBX3]/102393385 [CBX3] induces expression of CXCL8.
* The complex of ATG16L1 + ATG5 + ATG12 activates MAP1LC3C/MAP1LC3B/MAP1LC3A.
* MYD88 indirectly activates TBK1.
* RRAGA group (RRAGA, RRAGB, RRAGC, RRAGD, 102393861 [RRAGA_B]) activates MTOR/RPTOR/AKT1S1.
* 1-Phosphatidyl-1D-myo-inositol 3-phosphate binds WIPI1/WIPI2.
* WIPI1/WIPI2 binds TECPR1.
* TECPR1 binds ATG5.
* MAP1LC3C/MAP1LC3B/MAP1LC3A binds SQSTM1 and CALCOCO2.
* CALCOCO2 binds UBA52 group (UBA52, RPS27A, UBB, UBC, 102410983 [RP-L40e], 102414937 [RP-S27Ae], 112579681 [RP-S27Ae], 112584441 [RP-S27Ae]) and SEPTIN2 group (SEPTIN2, SEPTIN9, SEPTIN3, SEPTIN12, SEPTIN6, SEPTIN11, SEPTIN8, SEPTIN7).
* SQSTM1 binds UBA52 group and SEPTIN2 group.
* C3 is linked to ATG16L1 (relation type not given).
* ATG16L1 is linked to MAP1LC3C/MAP1LC3B/MAP1LC3A (relation type not given).
* FNBP1/FNBP1L indirectly inhibits SQSTM1 and CALCOCO2.
* 102407872 [NAIP] activates NLRC4.
* NLRC4 activates the complex of 102397143 [PYCARD] + CASP1.
* GLMN inhibits NLRP3 and NLRC4.
* NLRP3 activates the complex of 102397143 [PYCARD] + CASP1.
* CASP1 activates IL1B and IL18.

Genes:
* HK1 (102406489): hexokinase-1 isoform X1 [K00844; EC 2.7.1.1]
* HKDC1 (102407034): hexokinase HKDC1 [K00844; EC 2.7.1.1]
* HK3 (102408948): hexokinase-3 [K00844; EC 2.7.1.1]
* HK2 (102414046): hexokinase-2 [K00844; EC 2.7.1.1]
* PIK3C3 (102404618): phosphatidylinositol 3-kinase catalytic subunit type 3 isoform X1 [K00914; EC 2.7.1.137]
* PIK3CA (102400519): phosphatidylinositol 4,5-bisphosphate 3-kinase catalytic subunit alpha isoform [K00922; EC 2.7.1.153]
* PIK3CB (102404165): phosphatidylinositol 4,5-bisphosphate 3-kinase catalytic subunit beta isoform isoform X1 [K00922; EC 2.7.1.153]
* PIK3CD (102404610): phosphatidylinositol 4,5-bisphosphate 3-kinase catalytic subunit delta isoform isoform X1 [K00922; EC 2.7.1.153]
* PLCG1 (102400354): 1-phosphatidylinositol 4,5-bisphosphate phosphodiesterase gamma-1 isoform X2 [K01116; EC 3.1.4.11]
* CAPN1 (102406040): calpain-1 [K01367; EC 3.4.22.52]
* CASP1 (102395839): caspase-1 [K01370; EC 3.4.22.36]
* BAX (102400076): apoptosis regulator BAX isoform X1 [K02159]
* BCL2 (102402077): apoptosis regulator Bcl-2 isoform X3 [K02161]
* NFKB1 (102403930): nuclear factor NF-kappa-B p105 subunit isoform X2 [K02580]
* NFKBIB (102407178): NF-kappa-B inhibitor beta [K02581]
* 102395384: phosphoinositide-3-kinase regulatory subunit alpha/beta/delta [K02649]
* PIK3R2 (102404517): phosphatidylinositol 3-kinase regulatory subunit beta isoform X1 [K02649]
* PIK3R1 (102415109): phosphatidylinositol 3-kinase regulatory subunit alpha isoform X1 [K02649]
* RIPK1 (102399138): receptor-interacting serine/threonine-protein kinase 1 [K02861; EC 2.7.11.1]
* UBA52 (102405730): ubiquitin-60S ribosomal protein L40 [K02927]
* 102410983: ubiquitin-large subunit ribosomal protein L40e [K02927]
* RPS27A (102391818): ubiquitin-40S ribosomal protein S27a [K02977]
* 102414937: ubiquitin-40S ribosomal protein S27a [K02977]
* 112579681: ubiquitin-40S ribosomal protein S27a-like [K02977]
* 112584441: ubiquitin-40S ribosomal protein S27a-like [K02977]
* GSK3B (102401080): glycogen synthase kinase-3 beta isoform X2 [K03083; EC 2.7.11.26]
* SKP1 (102408224): S-phase kinase-associated protein 1 [K03094]
* 102410717: S-phase kinase-associated protein 1-like [K03094]
* TNF (102392112): tumor necrosis factor isoform X1 [K03156]
* TNFRSF1A (102398200): tumor necrosis factor receptor superfamily member 1A [K03158]
* TRADD (102416185): tumor necrosis factor receptor type 1-associated DEATH domain protein [K03171]
* TRAF2 (102395129): TNF receptor-associated factor 2 isoform X2 [K03173; EC 2.3.2.27]
* TRAF6 (102399580): TNF receptor-associated factor 6 [K03175; EC 2.3.2.27]
* CUL1 (102400493): cullin-1 [K03347]
* 102400980: cullin 1 [K03347]
* BTRC (102402023): F-box\/WD repeat-containing protein 1A isoform X1 [K03362]
* FBXW11 (102408511): F-box\/WD repeat-containing protein 11 isoform X5 [K03362]
* CAPN2 (102415122): calpain-2 [K03853; EC 3.4.22.53]
* RBX1 (102414522): E3 ubiquitin-protein ligase RBX1 [K03868; EC 2.3.2.32]
* C3 (102407588): complement C3 [K03990]
* CAST (102407830): calpastatin [K04281]
* EGFR (102398103): epidermal growth factor receptor [K04361; EC 2.7.10.1]
* MAPK1 (102396206): mitogen-activated protein kinase 1 isoform X1 [K04371; EC 2.7.11.24]
* MAPK3 (102403296): mitogen-activated protein kinase 3 [K04371; EC 2.7.11.24]
* IL1R1 (102402346): interleukin-1 receptor type 1 [K04386]
* CD14 (102399257): monocyte differentiation antigen CD14 isoform X1 [K04391]
* RAC1 (102392559): ras-related C3 botulinum toxin substrate 1 isoform X1 [K04392]
* CDC42 (102403472): cell division control protein 42 homolog isoform X1 [K04393]
* 102394992: caspase 4 [K04394; EC 3.4.22.57, 3.4.22.64]
* TAB1 (102395598): TGF-beta-activated kinase 1 and MAP3K7-binding protein 1 isoform X2 [K04403]
* TAB2 (102413796): TGF-beta-activated kinase 1 and MAP3K7-binding protein 2 isoform X1 [K04404]
* MAP3K7 (102415113): mitogen-activated protein kinase kinase kinase 7 isoform X4 [K04427; EC 2.7.11.25]
* CRKL (102389483): crk-like protein [K04438]
* CRK (102397411): adapter molecule crk isoform X1 [K04438]
* MAPK8 (102393434): mitogen-activated protein kinase 8 isoform X2 [K04440; EC 2.7.11.24]
* MAPK10 (102396572): mitogen-activated protein kinase 10 isoform X2 [K04440; EC 2.7.11.24]
* MAPK9 (102403452): mitogen-activated protein kinase 9 isoform X5 [K04440; EC 2.7.11.24]
* MAPK14 (102397149): mitogen-activated protein kinase 14 isoform X4 [K04441; EC 2.7.11.24]
* MAPK13 (102397694): mitogen-activated protein kinase 13 isoform X1 [K04441; EC 2.7.11.24]
* MAPK12 (102409665): mitogen-activated protein kinase 12 isoform X3 [K04441; EC 2.7.11.24]
* RPS6KA5 (102399856): ribosomal protein S6 kinase alpha-5 isoform X1 [K04445; EC 2.7.11.1]
* JUN (102405224): transcription factor AP-1 [K04448]
* TP53 (102402069): cellular tumor antigen p53 isoform X1 [K04451]
* AKT3 (102391021): RAC-gamma serine/threonine-protein kinase isoform X4 [K04456; EC 2.7.11.1]
* AKT1 (102397969): RAC-alpha serine/threonine-protein kinase isoform X1 [K04456; EC 2.7.11.1]
* AKT2 (102398761): RAC-beta serine/threonine-protein kinase [K04456; EC 2.7.11.1]
* CHUK (102399613): inhibitor of nuclear factor kappa-B kinase subunit alpha isoform X3 [K04467; EC 2.7.11.10]
* RHOA (102402025): transforming protein RhoA [K04513]
* ROCK1 (102398804): rho-associated protein kinase 1 isoform X2 [K04514; EC 2.7.11.39]
* IL1B (102396262): interleukin-1 beta isoform X1 [K04519]
* 102411013: bcl-2-like protein 1 [K04570]
* BCL2L1 (102416581): bcl-2-like protein 1 [K04570]
* RPS6KB1 (102402840): ribosomal protein S6 kinase beta-1 isoform X4 [K04688; EC 2.7.11.1]
* RPS6KB2 (102413442): ribosomal protein S6 kinase beta-2 [K04688; EC 2.7.11.1]
* ATM (102399207): serine-protein kinase ATM isoform X2 [K04728; EC 2.7.11.1]
* MYD88 (123465262): myeloid differentiation primary response protein MyD88 isoform X1 [K04729]
* NFKBIA (102412626): NF-kappa-B inhibitor alpha [K04734]
* RELA (102397938): transcription factor P65 [K04735]
* ITPR1 (102412452): inositol 1,4,5-trisphosphate receptor type 1 isoform X8 [K04958]
* ITPR2 (102401062): inositol 1,4,5-trisphosphate receptor type 2 isoform X2 [K04959]
* ITPR3 (102409793): inositol 1,4,5-trisphosphate receptor type 3 isoform X1 [K04960]
* TBK1 (102403644): serine/threonine-protein kinase TBK1 isoform X1 [K05410; EC 2.7.11.10]
* IRF3 (102396674): interferon regulatory factor 3 isoform X1 [K05411]
* 102402056: interferon beta [K05415]
* 102402367: interferon beta [K05415]
* 102402697: interferon beta [K05415]
* 102408434: interferon beta [K05415]
* 112583883: interferon beta [K05415]
* 112583884: interferon beta [K05415]
* 112583885: interferon beta [K05415]
* 112583886: interferon beta [K05415]
* 123332785: interferon beta [K05415]
* 123465588: interferon beta [K05415]
* 123465589: interferon beta [K05415]
* CSF2 (102413568): granulocyte-macrophage colony-stimulating factor precursor [K05427]
* IL18 (102401432): interleukin-18 isoform X1 [K05482]
* ACTG1 (102393959): actin, cytoplasmic 2 [K05692]
* ACTB (102413719): actin, cytoplasmic 1 isoform X1 [K05692]
* ACTN1 (102402259): alpha-actinin-1 isoform X1 [K05699]
* ACTN4 (102409224): alpha-actinin-4 isoform X1 [K05699]
* VCL (102406026): vinculin isoform X1 [K05700]
* SRC (102410133): proto-oncogene tyrosine-protein kinase Src isoform X2 [K05704; EC 2.7.10.2]
* ITGB1 (102401423): integrin beta-1 isoform X1 [K05719]
* 102401695: LOW QUALITY PROTEIN: integrin beta-1-like [K05719]
* PTK2 (102389136): focal adhesion kinase 1 isoform X16 [K05725; EC 2.7.10.2]
* BCAR1 (102391781): breast cancer anti-estrogen resistance protein 1 isoform X4 [K05726]
* DIAPH1 (102414815): protein diaphanous homolog 1 isoform X1 [K05740]
* WASF2 (102405935): wiskott-Aldrich syndrome protein family member 2 [K05748]
* WASF1 (102393671): wiskott-Aldrich syndrome protein family member 1 isoform X4 [K05753]
* ARPC5 (102396222): actin-related protein 2/3 complex subunit 5 [K05754]
* ARPC5L (102415407): actin-related protein 2/3 complex subunit 5-like protein [K05754]
* ARPC4 (102388942): actin-related protein 2/3 complex subunit 4 isoform X2 [K05755]
* ARPC3 (102416060): actin-related protein 2/3 complex subunit 3 [K05756]
* 123465581: actin-related protein 2/3 complex subunit 3 [K05756]
* 102390064: actin-related protein 2/3 complex subunit 1A-like [K05757]
* ARPC1B (102397554): actin-related protein 2/3 complex subunit 1B [K05757]
* ARPC1A (102397868): actin-related protein 2/3 complex subunit 1A [K05757]
* ARPC2 (102402316): actin-related protein 2/3 complex subunit 2 [K05758]
* PFN4 (102395065): profilin-4 [K05759]
* PFN2 (102400361): profilin-2 isoform X2 [K05759]
* 102407513: profilin-2 [K05759]
* PFN1 (102414124): profilin-1 [K05759]
* PFN3 (102414262): profilin-3 [K05759]
* PXN (102397491): paxillin isoform X2 [K05760]
* PLCD4 (102394200): 1-phosphatidylinositol 4,5-bisphosphate phosphodiesterase delta-4 isoform X1 [K05857; EC 3.1.4.11]
* PLCD3 (102395019): 1-phosphatidylinositol 4,5-bisphosphate phosphodiesterase delta-3 isoform X1 [K05857; EC 3.1.4.11]
* PLCD1 (102397395): 1-phosphatidylinositol 4,5-bisphosphate phosphodiesterase delta-1 isoform X2 [K05857; EC 3.1.4.11]
* PLCB2 (102389945): 1-phosphatidylinositol 4,5-bisphosphate phosphodiesterase beta-2 isoform X1 [K05858; EC 3.1.4.11]
* PLCB1 (102405830): 1-phosphatidylinositol 4,5-bisphosphate phosphodiesterase beta-1 isoform X2 [K05858; EC 3.1.4.11]
* PLCB4 (102412320): 1-phosphatidylinositol 4,5-bisphosphate phosphodiesterase beta-4 isoform X3 [K05858; EC 3.1.4.11]
* PLCB3 (102413748): 1-phosphatidylinositol 4,5-bisphosphate phosphodiesterase beta-3 isoform X1 [K05858; EC 3.1.4.11]
* PLCG2 (102396307): 1-phosphatidylinositol 4,5-bisphosphate phosphodiesterase gamma-2 [K05859; EC 3.1.4.11]
* PLCE1 (102400189): 1-phosphatidylinositol 4,5-bisphosphate phosphodiesterase epsilon-1 isoform X1 [K05860; EC 3.1.4.11]
* PLCZ1 (102403754): 1-phosphatidylinositol 4,5-bisphosphate phosphodiesterase zeta-1 [K05861; EC 3.1.4.11]
* VDAC1 (102409656): voltage-dependent anion-selective channel protein 1 [K05862]
* PPID (102409149): peptidyl-prolyl isomerase D [K05864; EC 5.2.1.8]
* PRKCD (102407491): protein kinase C delta type isoform X4 [K06068; EC 2.7.11.13]
* CTTN (102396405): src substrate cortactin isoform X1 [K06106]
* HCLS1 (102400177): hematopoietic lineage cell-specific protein [K06106]
* CD44 (102404126): CD44 antigen isoform X19 [K06256]
* TLN1 (102395333): talin-1 isoform X4 [K06271]
* TLN2 (102416012): talin-2 isoform X1 [K06271]
* ILK (102403164): integrin-linked protein kinase [K06272; EC 2.7.11.1]
* ITGA5 (102404538): integrin alpha-5 [K06484]
* MDM2 (102401535): E3 ubiquitin-protein ligase Mdm2 isoform X2 [K06643; EC 2.3.2.27]
* 102389850: ubiquitin-conjugating enzyme E2 D [K06689; EC 2.3.2.23]
* UBE2D1 (102398976): ubiquitin-conjugating enzyme E2 D [K06689; EC 2.3.2.23]
* UBE2D3 (102399504): ubiquitin-conjugating enzyme E2 D [K06689; EC 2.3.2.23]
* UBE2D2 (102415519): ubiquitin-conjugating enzyme E2 D [K06689; EC 2.3.2.23]
* 102416252: ubiquitin-conjugating enzyme E2 D [K06689; EC 2.3.2.23]
* FOXO1 (102396402): forkhead box protein O1 [K07201]
* MTOR (102407977): serine/threonine-protein kinase mTOR [K07203; EC 2.7.11.1]
* RPTOR (102412399): regulatory-associated protein of mTOR isoform X1 [K07204]
* IKBKB (102398886): inhibitor of nuclear factor kappa-B kinase subunit beta isoform X1 [K07209; EC 2.7.11.10]
* IKBKG (102394706): NF-kappa-B essential modulator isoform X6 [K07210]
* BCL10 (102397528): B-cell lymphoma/leukemia 10 [K07368]
* MALT1 (102397161): mucosa-associated lymphoid tissue lymphoma translocation protein 1 isoform X7 [K07369; EC 3.4.22.-]
* ARF1 (102410094): ADP-ribosylation factor 1 [K07937]
* 102413915: ADP-ribosylation factor 2 [K07937]
* 123333278: ADP-ribosylation factor 2-like [K07937]
* ARF6 (102411301): ADP-ribosylation factor 6 [K07941]
* PIK3R4 (102401715): phosphoinositide 3-kinase regulatory subunit 4 [K08333; EC 2.7.11.1]
* BECN2 (102393899): beclin-2 [K08334]
* BECN1 (102406464): beclin-1 isoform X1 [K08334]
* ATG12 (102405788): ubiquitin-like protein ATG12 [K08336]
* ATG5 (102413357): autophagy protein 5 isoform X4 [K08339]
* CAPNS1 (102401888): calpain, small subunit 1 [K08583]
* NOD1 (102413359): nucleotide-binding oligomerization domain-containing protein 1 isoform X1 [K08727]
* 102391189: cytochrome c [K08738]
* 112581627: cytochrome c [K08738]
* UBB (102399013): polyubiquitin-B isoform X1 [K08770]
* UBC (102410559): polyubiquitin-C [K08770]
* GSK3A (102398502): glycogen synthase kinase-3 alpha [K08822; EC 2.7.11.26]
* RIPK2 (102407215): receptor-interacting serine/threonine-protein kinase 2 isoform X1 [K08846; EC 2.7.11.1]
* FOXO3 (102391543): forkhead box protein O3 [K09408]
* TRAF5 (102413198): TNF receptor-associated factor 5 [K09849]
* CXCL8 (102412933): interleukin-8 precursor [K10030]
* TLR4 (102407022): toll-like receptor 4 precursor [K10160]
* TLR5 (102390405): toll-like receptor 5 [K10168]
* MYL2 (102393988): myosin regulatory light chain 2, ventricular/cardiac muscle isoform isoform X1 [K10351]
* MAP1LC3C (102392614): LOW QUALITY PROTEIN: microtubule-associated proteins 1A/1B light chain 3C [K10435]
* MAP1LC3B (102398090): microtubule-associated proteins 1A/1B light chain 3B [K10435]
* MAP1LC3A (123464880): microtubule-associated proteins 1A/1B light chain 3A isoform X2 [K10435]
* UBE2N (102405568): ubiquitin-conjugating enzyme E2 N [K10580; EC 2.3.2.23]
* RBCK1 (102406758): ranBP-type and C3HC4-type zinc finger-containing protein 1 isoform X1 [K10630; EC 2.3.2.31]
* UBE2V2 (102391678): ubiquitin-conjugating enzyme E2 variant [K10704]
* UBE2V1 (102399939): ubiquitin-conjugating enzyme E2 variant [K10704]
* 102411437: ubiquitin-conjugating enzyme E2 variant [K10704]
* 102389804: histone H3.3-like [K11253]
* 102394835: histone H3.1-like [K11253]
* 102395477: uncharacterized protein LOC102395477 [K11253]
* 102395983: histone H3.3C-like [K11253]
* 102396450: histone H3.3A-like [K11253]
* 102399019: histone H3.3A-like [K11253]
* 102400013: histone H3.1 [K11253]
* 102401017: histone H3.3A [K11253]
* 102402179: histone H3.3C [K11253]
* 102406199: histone H3.3A [K11253]
* 102410667: histone H3.1 [K11253]
* 102410792: histone H3.3A-like [K11253]
* 102411789: histone H3 [K11253]
* 102411988: uncharacterized protein LOC102411988 isoform X3 [K11253]
* H3-4 (102412183): histone H3.1 [K11253]
* 102413645: uncharacterized protein LOC102413645 [K11253]
* 102414060: histone H3 [K11253]
* 102414136: histone H3.3A [K11253]
* 102414870: histone H3.3A-like [K11253]
* 102416610: histone H3.1 [K11253]
* 112582190: histone H3.3A-like [K11253]
* 112587898: histone H3.1 [K11253]
* 123330296: histone H3.3A-like [K11253]
* 123333987: histone H3 [K11253]
* 123464546: uncharacterized protein LOC123464546 [K11253]
* 123464785: histone H3.3A-like [K11253]
* 102392761: chromobox protein homolog 3-like [K11586]
* 102393385: chromobox protein homolog 3-like [K11586]
* CBX3 (102403490): chromobox protein homolog 3 isoform X1 [K11586]
* RNF31 (102394663): E3 ubiquitin-protein ligase RNF31 isoform X1 [K11974; EC 2.3.2.31]
* FOXO4 (102403108): forkhead box protein O4 isoform X2 [K12358]
* ELMO1 (102389306): engulfment and cell motility protein 1 isoform X1 [K12366]
* CCL5 (102392310): C-C motif chemokine 5 isoform X1 [K12499]
* STING1 (102416177): stimulator of interferon genes protein isoform X1 [K12654]
* MYL7 (102398108): myosin regulatory light chain 2, atrial isoform [K12754]
* MYL9 (102390609): myosin regulatory light polypeptide 9 [K12755]
* MYL10 (102390579): myosin regulatory light chain 10 isoform X1 [K12756]
* 102390226: myosin regulatory light polypeptide 9 [K12757]
* 102400287: myosin regulatory light chain 12B [K12757]
* 102400830: myosin regulatory light polypeptide 9 isoform X1 [K12757]
* MYL11 (102415315): myosin regulatory light chain 2, skeletal muscle isoform [K12758]
* ARHGEF2 (102394642): Rho guanine nucleotide exchange factor 2 [K12791]
* TAB3 (102395643): TGF-beta-activated kinase 1 and MAP3K7-binding protein 3 isoform X2 [K12793]
* 102397143: apoptosis-associated speck-like protein containing a CARD [K12799]
* NLRP3 (102408947): NACHT, LRR and PYD domains-containing protein 3 isoform X3 [K12800]
* NLRC4 (102405176): NLR family CARD domain-containing protein 4 [K12805]
* 102407872: baculoviral IAP repeat-containing protein 1 isoform X2 [K12807]
* U2AF1 (102390222): splicing factor U2AF 35 kDa subunit isoform X1 [K12836]
* U2AF1L4 (102411890): splicing factor U2AF 26 kDa subunit isoform X4 [K12836]
* DOCK1 (102412285): dedicator of cytokinesis protein 1 isoform X1 [K13708]
* SQSTM1 (102407430): sequestosome-1 isoform X1 [K14381]
* BNIP3 (102407898): BCL2/adenovirus E1B 19 kDa protein-interacting protein 3 [K15464]
* AKT1S1 (102395301): proline-rich AKT1 substrate 1 isoform X1 [K16184]
* RRAGA (102390603): ras-related GTP-binding protein A [K16185]
* RRAGB (102392568): ras-related GTP-binding protein B isoform X2 [K16185]
* 102393861: Ras-related GTP-binding protein A/B [K16185]
* RRAGC (102401491): ras-related GTP-binding protein C isoform X2 [K16186]
* RRAGD (102411597): ras-related GTP-binding protein D isoform X1 [K16186]
* SEPTIN9 (102390675): septin-9 isoform X1 [K16938]
* SEPTIN3 (102403621): neuronal-specific septin-3 isoform X4 [K16938]
* SEPTIN12 (102414545): septin-12 [K16938]
* SEPTIN6 (102389913): septin-6 isoform X5 [K16939]
* SEPTIN11 (102405288): septin-11 isoform X4 [K16939]
* SEPTIN8 (102416462): septin-8 isoform X3 [K16939]
* SEPTIN2 (102401713): septin-2 [K16942]
* SEPTIN7 (102413122): septin-7 isoform X3 [K16944]
* ACTR2 (102402767): actin-related protein 2 isoform X1 [K17260]
* ROCK2 (102409368): rho-associated protein kinase 2 isoform X4 [K17388; EC 2.7.11.39]
* CGAS (102415629): cyclic GMP-AMP synthase [K17834; EC 2.7.7.86]
* FOXO6 (102396426): forkhead box protein O6 [K17847]
* ATG14 (102392566): beclin 1-associated autophagy-related key regulator isoform X2 [K17889]
* ATG16L1 (102393091): autophagy-related protein 16-1 isoform X3 [K17890]
* WIPI1 (102391221): WD repeat domain phosphoinositide-interacting protein 1 [K17908]
* WIPI2 (102411428): WD repeat domain phosphoinositide-interacting protein 2 isoform X1 [K17908]
* TECPR1 (102398302): tectonin beta-propeller repeat-containing protein 1 [K17988]
* PRKCE (102404606): protein kinase C epsilon type isoform X1 [K18050; EC 2.7.11.13]
* PRKCQ (102403335): protein kinase C theta type isoform X1 [K18052; EC 2.7.11.13]
* CYTH3 (102393527): cytohesin-3 isoform X1 [K18441]
* CYTH4 (102393912): cytohesin-4 isoform X1 [K18441]
* CYTH1 (102398833): cytohesin-1 isoform X3 [K18441]
* CYTH2 (102414698): cytohesin-2 isoform X2 [K18441]
* ACTR3B (102397913): actin-related protein 3B isoform X1 [K18584]
* ACTR3 (102414960): actin-related protein 3 [K18584]
* 112583827: actin-related protein 3 [K18584]
* ELMO2 (102389296): engulfment and cell motility protein 2 [K18985]
* FNBP1 (102414606): formin-binding protein 1 [K20121]
* FNBP1L (102415695): formin-binding protein 1 [K20121]
* SHARPIN (102396688): sharpin isoform X2 [K20894]
* CALCOCO2 (102397595): calcium-binding and coiled-coil domain-containing protein 2 isoform X1 [K21348]
* GLMN (102400122): glomulin [K23345]
* WASL (102411398): neural Wiskott-Aldrich syndrome protein isoform X2 [K23612]
* TIFA (102401445): TRAF-interacting protein with FHA domain-containing protein A [K23826]
* TNIP1 (102394810): TNFAIP3-interacting protein 1 [K23829]

Name of this pathway: Shigellosis - Bubalus bubalis (water buffalo)
KEGG pathway bbub05131
Class: Human Diseases > Infectious disease: bacterial
